Isopentenyl diphosphate biosynthesis via DXP pathway in Rhizobium terricola

Class: Isoprenoid biosynthesis. Proteins placed by automatic annotation (unreviewed entries).

Sub-pathway: isopentenyl diphosphate from 1-deoxy-D-xylulose 5-phosphate
Step 1 of 6: 1-deoxy-D-xylulose-5-phosphate reductoisomerase (EC 1.1.1.267). Genes: dxr (HHL25_17125, A0A7Y0AYR5)
  2-C-methyl-D-erythritol 4-phosphate + NADP(+) = 1-deoxy-D-xylulose 5-phosphate + NADPH + H(+) [RHEA:13717]
Step 3 of 6: 4-(cytidine 5'-diphospho)-2-C-methyl-D-erythritol kinase (EC 2.7.1.148). Genes: ispE (HHL25_10855, A0A7Y0FVN9)
  4-CDP-2-C-methyl-D-erythritol + ATP = 4-CDP-2-C-methyl-D-erythritol 2-phosphate + ADP + H(+) [RHEA:18437]
Step 4 of 6: 2-C-methyl-D-erythritol 2,4-cyclodiphosphate synthase (EC 4.6.1.12); 2-C-methyl-D-erythritol 4-phosphate cytidylyltransferase (EC 2.7.7.60). Genes: ispDF (HHL25_04955, A0A7Y0AU39)
  4-CDP-2-C-methyl-D-erythritol 2-phosphate = 2-C-methyl-D-erythritol 2,4-cyclic diphosphate + CMP [RHEA:23864]
  2-C-methyl-D-erythritol 4-phosphate + CTP + H(+) = 4-CDP-2-C-methyl-D-erythritol + diphosphate [RHEA:13429]
Step 5 of 6: (E)-4-hydroxy-3-methylbut-2-enyl-diphosphate synthase (flavodoxin) (EC 1.17.7.3). Genes: ispG (HHL25_16560, A0A7Y0AYC2)
  (2E)-4-hydroxy-3-methylbut-2-enyl diphosphate + oxidized [flavodoxin] + H2O + 2 H(+) = 2-C-methyl-D-erythritol 2,4-cyclic diphosphate + reduced [flavodoxin] [RHEA:43604]
Step 6 of 6: 4-hydroxy-3-methylbut-2-enyl diphosphate reductase (EC 1.17.7.4). Genes: ispH (HHL25_10270, A0A7Y0FW57)
  isopentenyl diphosphate + 2 oxidized [2Fe-2S]-[ferredoxin] + H2O = (2E)-4-hydroxy-3-methylbut-2-enyl diphosphate + 2 reduced [2Fe-2S]-[ferredoxin] + 2 H(+) [RHEA:24488]
  dimethylallyl diphosphate + 2 oxidized [2Fe-2S]-[ferredoxin] + H2O = (2E)-4-hydroxy-3-methylbut-2-enyl diphosphate + 2 reduced [2Fe-2S]-[ferredoxin] + 2 H(+) [RHEA:24825]
